Pathway: Homologous recombination - Melissococcus plutonius ATCC 35311
KEGG pathway mps03440
Organism: Melissococcus plutonius ATCC 35311 (Prokaryotes > Bacteria > Bacilli > Melissococcus)
Derived from the reference map by orthology, which does not show that the pathway is active here.
Class: Genetic Information Processing > Replication and repair

[Genes]
* MPTP_1137: single-stranded-DNA-specific exonuclease RecJ [K07462; EC 3.1.-.-]
* MPTP_0009: single-stranded DNA-binding protein [K03111]
* MPTP_1433: single-stranded DNA-binding protein [K03111]
* MPTP_1434: single-stranded DNA-binding protein [K03111]
* MPTP_0004: DNA recombination and repair protein RecF [K03629]
* MPTP_1227: DNA recombination and repair protein RecO [K03584]
* MPTP_0613: recombination protein RecR [K06187]
* MPTP_0292: RecA protein [K03553]
* MPTP_1619: DNA polymerase I [K02335; EC 2.7.7.7]
* MPTP_0299: holliday junction DNA helicase RuvA [K03550]
* MPTP_0300: holliday junction DNA helicase RuvB [K03551; EC 5.6.2.4]
* MPTP_0256: ATP-dependent DNA helicase RecG [K03655; EC 5.6.2.4]
* MPTP_1605: RecD-like DNA helicase YrrC [K03581; EC 3.1.11.5]
* MPTP_1342: DNA polymerase III alpha subunit [K02337; EC 2.7.7.7]
* MPTP_1213: DNA polymerase III alpha subunit [K03763; EC 2.7.7.7]
* MPTP_0002: DNA polymerase III beta subunit [K02338; EC 2.7.7.7]
* MPTP_0611: DNA polymerase III subunits gamma and tau [K02343; EC 2.7.7.7]
* MPTP_1249: DNA polymerase III delta subunit [K02340; EC 2.7.7.7]
* MPTP_0616: DNA polymerase III delta prime subunit [K02341; EC 2.7.7.7]
* MPTP_1770: exonuclease [K02342; EC 2.7.7.7]
* MPTP_0245: helicase PriA essential for oriC/DnaA-independent DNA replication [K04066; EC 5.6.2.4]
